Pathway: Inositol phosphate metabolism - Lelliottia sp. WB101
KEGG pathway lew00562
Organism: Lelliottia sp. WB101 (Prokaryotes > Bacteria > Enterobacteria > Lelliottia)
Projected from a reference pathway through KEGG orthologs, so not all of it need apply to this organism.
Class: Metabolism > Carbohydrate metabolism

Reactions:
* 1D-myo-Inositol 3-phosphate => myo-Inositol. 1D-myo-Inositol 3-phosphate + H2O <=> myo-Inositol + Orthophosphate (R01187, EC 3.1.3.25). Catalysed by myo-inositol-1(or 4)-monophosphatase: DAI21_10950.
* Inositol 1-phosphate => myo-Inositol. Inositol 1-phosphate + H2O <=> myo-Inositol + Orthophosphate (R01185, EC 3.1.3.25). Catalysed by myo-inositol-1(or 4)-monophosphatase: DAI21_10950.
* Glycerone phosphate => D-Glyceraldehyde 3-phosphate. D-Glyceraldehyde 3-phosphate <=> Glycerone phosphate (R01015, EC 5.3.1.1). Catalysed by triosephosphate isomerase (TIM): DAI21_04870.
* myo-Inositol 4-phosphate => myo-Inositol. myo-Inositol 4-phosphate + H2O <=> myo-Inositol + Orthophosphate (R01186, EC 3.1.3.25). Catalysed by myo-inositol-1(or 4)-monophosphatase: DAI21_10950.
